# DNA damage response > photoreactivation > class II photolyase (PHR1)

Organism: Brachypodium distachyon
Source: MapMan bin assignment (PLAZA 5.0)

Genes assigned to this bin (1):
- LOC100838499 (deoxyribodipyrimidine photo-lyase)

Identifier: 14.9.2
Parent bin: DNA damage response > photoreactivation
